AGORA2 Parabacteroides merdae ERR2230111: Propanoate metabolism
Organism: Parabacteroides merdae ERR2230111
6 reactions and 12 genes.
Reactions are grouped by the subsystem they have in other AGORA2 strains.

1. Acetoacetyl Coenzyme A:Acetate Coa-Transferase (AACOAT), EC 6.2.1.16
   Acetoacetate + ATP + CoA => Acetoacetyl-CoA + AMP + Diphosphate  (cytoplasm)
   Genes: unknown gene and (ERR2230111.contigs.RAST.CDS.3174 or ERR2230111.contigs.RAST.CDS.1362 or ERR2230111.contigs.RAST.CDS.1887 or ERR2230111.contigs.RAST.CDS.435 or ERR2230111.contigs.RAST.CDS.1390)

2. Methylmalonyl-CoA mutase (MMM2r), EC 5.4.99.2
   Succinyl-CoA <=> (R)-methylmalonyl-CoA(5-)  (cytoplasm)
   Genes: ERR2230111.contigs.RAST.CDS.557 or ERR2230111.contigs.RAST.CDS.556

3. methylmalonyl-CoA epimerase (MME), EC 5.1.99.1
   (R)-methylmalonyl-CoA(5-) <=> (S)-methylmalonyl-CoA(5-)  (cytoplasm)
   Genes: ERR2230111.contigs.RAST.CDS.2229

4. 2-Oxobutanoate formate lyase (OBTFL), EC 2.3.1.54
   2-Oxobutanoate + CoA => Formate + Propanoyl-CoA  (cytoplasm)
   Genes: ERR2230111.contigs.RAST.CDS.3933 or ERR2230111.contigs.RAST.CDS.1829

5. Phosphate acetyltransferase (PTA2), EC 2.3.1.8
   phosphate + Propanoyl-CoA => CoA + Propanoyl phosphate  (cytoplasm)
   Genes: ERR2230111.contigs.RAST.CDS.2392

6. Propionate kinase (PPAKr), EC 2.7.2.1
   ADP + Propanoyl phosphate <=> ATP + Propionate  (cytoplasm)
   Genes: ERR2230111.contigs.RAST.CDS.2391